# Starch and sucrose metabolism - Pantoea stewartii subsp. stewartii
KEGG pathway pstw00500
Organism: Pantoea stewartii subsp. stewartii (Prokaryotes > Bacteria > Enterobacteria > Pantoea)
Derived from the reference map by orthology, which does not show that the pathway is active here.
Class: Metabolism > Carbohydrate metabolism

Glycogen degradation, glycogen => glucose-6P (module M00855, complete in this genome):
Step 1: Starch => D-Glucose 1-phosphate. Starch + Orthophosphate <=> Amylose + D-Glucose 1-phosphate (R02111, EC 2.4.1.1). Catalysed by glycogen phosphorylase: DSJ_01070, DSJ_13800; 4-alpha-glucanotransferase: DSJ_13795; glycogen debranching enzyme: DSJ_01110.
Step 2: D-Glucose 1-phosphate <=> D-Glucose 6-phosphate (R08639, EC 5.4.2.2). Catalysed by phosphoglucomutase: DSJ_08215.

Trehalose biosynthesis, D-glucose-1P => trehalose (module M00565, partly present):
Step 1: D-Glucose 1-phosphate => ADP-glucose. ATP + D-Glucose 1-phosphate <=> Diphosphate + ADP-glucose (R00948, EC 2.7.7.27). Catalysed by glucose-1-phosphate adenylyltransferase: DSJ_01105.
Step 2: ADP-glucose => Amylose. Reaction R02421. No gene is listed for this step.
Step 3: Amylose => Starch. Reaction R02110. No gene is listed for this step.
Step 4: Starch => Maltodextrin. Starch + n H2O <=> (n+1) Maltodextrin (R11261, EC 3.2.1.68). Catalysed by isoamylase: DSJ_13205.
Step 5: Maltodextrin <=> 1-alpha-D-[(1->4)-alpha-D-Glucosyl](n-1)-alpha-D-glucopyranoside (R01824, EC 5.4.99.15). Catalysed by (1->4)-alpha-D-glucan 1-alpha-D-glucosylmutase: DSJ_13210.
Step 6: 1-alpha-D-[(1->4)-alpha-D-Glucosyl](n-1)-alpha-D-glucopyranoside => alpha,alpha-Trehalose. 1-alpha-D-[(1->4)-alpha-D-Glucosyl](n-1)-alpha-D-glucopyranoside + H2O <=> alpha,alpha-Trehalose + Maltodextrin (R11256, EC 3.2.1.141). Catalysed by maltooligosyltrehalose trehalohydrolase: DSJ_13215.

Further reactions:
* D-Glucose 1-phosphate => UDP-glucose. UTP + D-Glucose 1-phosphate <=> Diphosphate + UDP-glucose (R00289, EC 2.7.7.9). Catalysed by UTP--glucose-1-phosphate uridylyltransferase: DSJ_14725, DSJ_16020.
* D-Glucose => D-Glucose 6-phosphate. ATP + D-Glucose <=> ADP + D-Glucose 6-phosphate (R00299, EC 2.7.1.2). Catalysed by glucokinase: DSJ_18170.
* alpha,alpha-Trehalose => D-Glucose. alpha,alpha-Trehalose + H2O <=> 2 D-Glucose (R00010, EC 3.2.1.28). Catalysed by alpha,alpha-trehalase: treA (DSJ_11300), DSJ_20955.
* D-Glucose 6-phosphate <=> D-Fructose 6-phosphate (R00771, EC 5.3.1.9). Catalysed by glucose-6-phosphate isomerase: DSJ_03015.
* UDP-glucose + D-Glucose 6-phosphate => alpha,alpha'-Trehalose 6-phosphate. UDP-glucose + alpha-D-Glucose 6-phosphate <=> UDP + alpha,alpha'-Trehalose 6-phosphate (R02737, EC 2.4.1.15). Catalysed by trehalose 6-phosphate synthase: DSJ_11495, DSJ_15445.
* alpha,alpha'-Trehalose 6-phosphate => alpha,alpha-Trehalose. alpha,alpha'-Trehalose 6-phosphate + H2O <=> alpha,alpha-Trehalose + Orthophosphate (R02778, EC 3.1.3.12). Catalysed by trehalose 6-phosphate phosphatase: DSJ_15450.
* alpha,alpha-Trehalose => alpha,alpha'-Trehalose 6-phosphate. alpha,alpha-Trehalose + Protein N(pi)-phospho-L-histidine <=> alpha,alpha'-Trehalose 6-phosphate + Protein histidine (R02780, EC 2.7.1.201). Catalysed by sugar PTS system EIIA component: DSJ_18350.
* Cellobiose => D-Glucose. Cellobiose + H2O <=> 2 D-Glucose (R00306, EC 3.2.1.21). Catalysed by beta-glucosidase: DSJ_08985.
* Cellobiose => 6-Phospho-beta-D-glucosyl-(1,4)-D-glucose. Protein N(pi)-phospho-L-histidine + Cellobiose <=> Protein histidine + 6-Phospho-beta-D-glucosyl-(1,4)-D-glucose (R11172, EC 2.7.1.205). Catalysed by cellobiose PTS system EIIA component: DSJ_20130; cellobiose PTS system EIIB component: DSJ_00080, DSJ_19885; cellobiose PTS system EIIC component: DSJ_00075.
* 6-Phospho-beta-D-glucosyl-(1,4)-D-glucose => D-Glucose 6-phosphate + D-Glucose. 6-Phospho-beta-D-glucosyl-(1,4)-D-glucose + H2O <=> D-Glucose + D-Glucose 6-phosphate (R00839, EC 3.2.1.86). Catalysed by 6-phospho-beta-glucosidase: DSJ_04805, DSJ_11370, DSJ_20135, DSJ_25355, DSJ_25730.
* Cellulose => Cellodextrin. Cellulose + H2O <=> Cellulose + Cellodextrin (R11307, EC 3.2.1.4). Catalysed by endoglucanase: DSJ_23665.
* Cellodextrin => Cellobiose + D-Glucose. Cellodextrin + (n-2) H2O <=> (n-2) D-Glucose + Cellobiose (R02887, EC 3.2.1.21). Catalysed by beta-glucosidase: DSJ_08985.
* Cellodextrin <=> Cellobiose (R11308, EC 3.2.1.4). Catalysed by endoglucanase: DSJ_23665.
* Maltose => Maltose 6'-phosphate. Protein N(pi)-phospho-L-histidine + Maltose <=> Protein histidine + Maltose 6'-phosphate (R04111, EC 2.7.1.208). Catalysed by sugar PTS system EIIA component: DSJ_18350; maltose/glucose PTS system EIICB component: DSJ_14410.
* Maltose => D-Glucose + Amylose. Amylose + n D-Glucose <=> n Maltose (R05196, EC 2.4.1.25). Catalysed by 4-alpha-glucanotransferase: DSJ_13795.
* Sucrose => D-Glucose + D-Fructose. Sucrose + H2O <=> D-Fructose + D-Glucose (R00801, EC 3.2.1.26). Catalysed by beta-fructofuranosidase: DSJ_03525.
* D-Fructose => D-Fructose 6-phosphate. ATP + D-Fructose <=> ADP + D-Fructose 6-phosphate (R00760, EC 2.7.1.4). Catalysed by fructokinase: DSJ_03550, DSJ_05700.
* Sucrose => Sucrose 6-phosphate. Sucrose + Protein N(pi)-phospho-L-histidine <=> Sucrose 6-phosphate + Protein histidine (R00811, EC 2.7.1.211). Catalysed by sucrose PTS system EIIBCA or EIIBC component: DSJ_03530.
* Sucrose 6-phosphate => D-Fructose + D-Glucose 6-phosphate. Sucrose 6-phosphate + H2O <=> D-Fructose + D-Glucose 6-phosphate (R03921, EC 3.2.1.26). Catalysed by beta-fructofuranosidase: DSJ_03525.
* UDP-glucose => Cellulose. UDP-glucose + Cellulose <=> UDP + Cellulose (R02889, EC 2.4.1.12). Catalysed by cellulose synthase (UDP-forming): DSJ_22295.
* beta-D-Glucoside => D-Glucose. beta-D-Glucoside + H2O <=> D-Glucose + ROH (R03527, EC 3.2.1.21). Catalysed by beta-glucosidase: DSJ_08985.

Modules complete in this genome:
* Glycogen degradation, glycogen => glucose-6P (M00855)
